Organism: Nicotiana tabacum
Source: PlantRegMap (part 1 of 2)

Genes with the motif in their promoter (3820):
LOC107804391, LOC107796746, LOC107827121, LOC107762433, LOC107760897, LOC107788938, LOC107802445, LOC107830400, LOC107814152, LOC107819253, LOC107821568, LOC107775496, LOC107832581, LOC107780131, LOC107788547, LOC107830587, LOC107813950, LOC107779091, LOC107809403, LOC107805336, LOC107773091, LOC107805035, LOC107766150, LOC107830658, LOC107778364,
LOC107807317, LOC107759464, LOC107807197, LOC107819402, LOC107822090, LOC107789254, LOC107816564, LOC107821029, LOC107777677, LOC107801199, LOC107792410, LOC107791804, LOC107802084, LOC107810989, LOC107815184, LOC107787249, LOC107829220, LOC107772641, LOC107764887, LOC107823846, LOC107794240, LOC107772998, LOC107780799, LOC107798056, LOC107773583,
LOC107828941, LOC107816023, LOC107809647, LOC107816552, LOC107813713, LOC107788224, LOC107770748, LOC107772208, LOC107781217, LOC107795779, LOC107808380, LOC107823036, LOC107804247, LOC107804711, LOC107772122, orf175, LOC107799702, LOC107805580, LOC107801757, LOC107804859, LOC107760183, LOC107783961, LOC107780775, LOC107778836, LOC107816316,
LOC107814597, LOC107759271, LOC107793733, LOC107761496, LOC107827358, LOC107789852, LOC107801816, LOC107824399, LOC107766932, LOC107821458, LOC107778886, LOC107776839, LOC107799238, LOC107802233, LOC107779889, LOC107798718, LOC107790646, LOC107805678, LOC107787036, LOC107762795, LOC107774206, LOC107794350, LOC107802452, LOC107762398, LOC107774020,
LOC107804956, LOC107800745, LOC107831399, LOC107829871, LOC107783185, LOC107780731, LOC107767460, LOC107761775, LOC107800633, LOC107768386, LOC107784832, LOC107787200, LOC107803229, LOC107809631, LOC107800816, LOC107763119, LOC107815741, LOC107764741, LOC107807387, LOC107760369, LOC107786153, LOC107796394, LOC107770139, LOC107830761, LOC107806026,
LOC107790509, LOC107827782, LOC107767400, LOC107772723, LOC107784876, LOC107808513, LOC107760143, LOC107792455, LOC107769369, LOC107773226, LOC107822059, LOC107762520, LOC107827340, LOC107801235, LOC107799127, LOC107780445, LOC107769620, LOC107796405, LOC107763767, LOC107774010, LOC107787526, LOC107813958, LOC107803291, LOC107788179, LOC107778645,
LOC107804027, LOC107799180, LOC107769875, LOC107788727, LOC107821904, LOC107808175, LOC107804493, LOC107825105, LOC107830195, LOC107828825, LOC107759328, nad5, LOC107799742, LOC107793328, LOC107809079, LOC107782140, LOC107831335, LOC107812317, LOC107773513, LOC107769302, LOC107789967, LOC107793571, LOC107769030, LOC107809070, LOC107821666,
LOC107761868, LOC107797848, LOC107779626, LOC107769488, LOC107822849, LOC107786213, LOC107827184, LOC107829279, LOC107824225, LOC107767099, LOC107825755, LOC107792112, LOC107760950, LOC107788882, LOC107764715, LOC107817807, LOC107766883, LOC107780178, LOC107779744, LOC107770529, LOC107786753, LOC107809696, LOC107812716, LOC107795676, LOC107771605,
LOC107810281, LOC107821337, LOC107826767, LOC107775571, LOC107759441, LOC107790827, LOC107804109, LOC107819026, LOC107806734, LOC107821172, LOC107791519, LOC107766836, LOC107819976, LOC107796307, LOC107792214, LOC107764711, LOC107794564, LOC107804428, LOC107807759, LOC107820375, LOC107818141, LOC107828516, LOC107817435, LOC107766295, LOC107820065,
LOC107805831, LOC107804246, LOC107784393, LOC107799562, LOC107779808, LOC107798030, LOC107769409, LOC107791586, LOC107790637, LOC107764515, LOC107814242, LOC107796366, LOC107777280, LOC107817642, LOC107816903, LOC107784093, LOC107772763, TRNAR-ACG, LOC107770235, LOC107800869, LOC107771019, LOC107810885, LOC107832179, LOC107773102, LOC107767938,
LOC107822394, LOC107782003, LOC107812382, LOC107775684, LOC107821504, LOC107785303, LOC107829283, LOC107804894, LOC107823589, LOC107799611, LOC107767504, LOC107777145, LOC107813761, LOC107760233, LOC107802763, NitaCr109, LOC107779850, LOC107788388, LOC107799706, LOC107816039, LOC107798944, LOC107787384, LOC107832001, LOC107768275, LOC107771185,
LOC107797585, LOC107785875, LOC107808495, LOC107813643, LOC107803348, LOC107795997, LOC107763304, LOC107829014, LOC107765553, LOC107821081, LOC107788102, LOC107796100, LOC107823903, LOC107811808, LOC107795827, LOC107783655, LOC107831426, LOC107829428, LOC107818330, LOC107803814, LOC107819841, LOC107767983, LOC107778525, LOC107787718, LOC107767268,
LOC107761378, LOC107815311, LOC107785967, LOC107762726, LOC107768547, LOC107782021, LOC107787730, LOC107790807, LOC107764209, LOC107814184, LOC107773950, LOC107798993, LOC107807438, LOC107787227, LOC107826780, LOC107816619, LOC107793250, LOC107787219, LOC107812272, LOC107806351, LOC107787658, LOC107803269, LOC107805519, LOC107779384, LOC107775844,
LOC107807998, LOC107766063, LOC107822634, LOC107821611, LOC107779584, LOC107765317, LOC107797506, LOC107804615, LOC107784304, LOC107831636, LOC107768831, LOC107769282, LOC107769481, LOC107772093, LOC107819438, LOC107807315, LOC107765814, LOC107777021, LOC107773899, LOC107813371, LOC107805886, LOC107777359, LOC107800954, LOC107766056, LOC107820457,
LOC107781823, LOC107784023, LOC107824613, LOC107824910, LOC107786219, LOC107763228, LOC107817842, LOC107820310, LOC107797606, LOC107769283, LOC107762685, LOC107806758, LOC107830051, LOC107790920, LOC107824405, LOC107809325, LOC107800985, LOC107815434, LOC107762254, LOC107766673, NitaCr108, LOC107764120, LOC107808881, LOC107814451, LOC107789511,
LOC107828766, LOC107769496, LOC107777781, LOC107779614, LOC107821740, LOC107800669, LOC107813151, LOC107816863, LOC107805744, LOC107764776, LOC107791440, LOC107830157, LOC107779119, LOC107808169, LOC107771645, LOC107787135, LOC107765953, LOC107791251, LOC107804353, LOC107761978, LOC107795533, LOC107764840, LOC107815125, LOC107790421, LOC107793710,
LOC107783662, LOC107799977, LOC107794735, LOC107791084, LOC107822746, LOC107764190, LOC107772444, LOC107788057, LOC107777861, LOC107804604, LOC107814877, LOC107820855, LOC107786069, LOC107804957, LOC107832268, LOC107819661, LOC107789825, LOC107762286, LOC107783949, LOC107794399, LOC107804979, LOC107783647, LOC107799248, LOC107830974, LOC107820046,
LOC107796830, LOC107824069, LOC107823118, LOC107764049, LOC107788239, LOC107792493, LOC107771232, LOC107807971, LOC107766448, LOC107817608, LOC107775063, LOC107821716, LOC107829637, LOC107821115, LOC107778808, LOC107824751, LOC107806955, LOC107787238, LOC107803767, LOC107799083, LOC107806816, LOC107768506, LOC107831296, LOC107820473, LOC107792807,
LOC107760863, LOC107758954, LOC107779285, LOC107762751, LOC107805468, LOC107813291, LOC107804708, LOC107809969, LOC107829004, LOC107812445, LOC107826491, LOC107765782, LOC107798183, LOC107770616, LOC107810182, LOC107821406, LOC107830368, LOC107769877, LOC107818968, LOC107820773, LOC107828527, LOC107795196, LOC107785182, LOC107805400, LOC107820090,
LOC107783229, LOC107761307, LOC107825174, LOC107759338, LOC107799071, LOC107827866, LOC107822010, LOC107771481, orf121b, LOC107810078, LOC107769746, orf315, LOC107761025, LOC107760309, LOC107772121, LOC107831522, LOC107782659, LOC107830089, LOC107814413, LOC107778690, LOC107808389, LOC107783145, LOC107788025, LOC107778953, LOC107814014,
LOC107817727, LOC107781761, LOC107795549, LOC107794634, LOC107794267, LOC107832729, LOC107806668, LOC107810849, LOC107765719, LOC107801639, LOC107767796, NitaCp093, LOC107815233, LOC107808192, LOC107812062, LOC107768500, LOC107781100, LOC107805993, LOC107796436, LOC107802960, LOC107831126, LOC107781551, LOC107790998, LOC107799175, LOC107769544,
LOC107812493, LOC107772502, LOC107781454, LOC107764749, LOC107830391, orf152, LOC107822808, LOC107766776, LOC107777806, LOC107826918, LOC107791493, LOC107775263, LOC107778328, LOC107812892, LOC107786121, LOC107824279, LOC107793513, LOC107773497, LOC107773037, LOC107816811, LOC107800641, LOC107811165, LOC107777774, LOC107818154, LOC107778042,
LOC107770591, LOC107819845, LOC107796398, LOC107812628, LOC107811387, LOC107793572, LOC107786537, LOC107767585, LOC107827275, LOC107804744, LOC107807815, LOC107812883, LOC107828859, LOC107800160, LOC107785592, LOC107795202, LOC107785657, LOC107822977, LOC107785370, LOC107769749, LOC107779617, LOC107825618, LOC107803127, LOC107772914, LOC107822350,
LOC107828234, LOC107816514, LOC107816190, LOC107817531, LOC107812287, LOC107763626, LOC107799444, LOC107759606, LOC107798247, LOC107832721, LOC107761171, LOC107822001, LOC107789178, LOC107763584, LOC107788950, LOC107784354, LOC107805663, LOC107788948, LOC107815081, LOC107788718, NitaCr107, LOC107809337, LOC107765214, LOC107787868, LOC107795379,
LOC107817049, LOC107802071, LOC107811250, LOC107766464, LOC107795259, LOC107828258, LOC107818058, LOC107814121, LOC107763126, LOC107823586, LOC107797564, LOC107769125, LOC107759790, LOC107768039, LOC107778879, LOC107815755, LOC107825393, orf103e, LOC107831949, LOC107775408, LOC107801178, LOC107798625, LOC107794977, LOC107807238, LOC107768602,
LOC107765056, LOC107776865, LOC107775990, LOC107819241, LOC107791880, LOC107774052, LOC107783171, LOC107831679, LOC107771241, LOC107770967, LOC107781168, LOC107805189, LOC107795425, LOC107762013, LOC107775553, LOC107804945, LOC107819233, LOC107773674, LOC107810737, LOC107797971, LOC107819135, LOC107830239, LOC107785890, LOC107786003, LOC107780218,
LOC107811199, LOC107786008, LOC107777592, LOC107804710, LOC107788641, LOC107774341, LOC107763962, LOC107802514, LOC107788010, LOC107791680, LOC107815107, LOC107804747, LOC107763997, LOC107816192, LOC107827833, LOC107791952, LOC107821288, LOC107827378, LOC107829957, LOC107760869, LOC107767849, LOC107789739, LOC107775948, LOC107827097, LOC107813708,
LOC107810199, LOC107771392, LOC107791337, LOC107806460, LOC107776561, LOC107777915, LOC107829071, orf111b, LOC107760553, LOC107770455, LOC107761161, LOC107804303, LOC107809305, LOC107805531, LOC107805988, LOC107809935, LOC107764119, LOC107768250, LOC107801064, LOC107791673, LOC107791695, LOC107808287, LOC107814452, LOC107817819, LOC107830631,
LOC107768946, LOC107819106, LOC107796337, LOC107766203, LOC107831454, LOC107827308, LOC107802077, LOC107828643, LOC107766516, LOC107818213, LOC107823313, LOC107814759, LOC107806763, LOC107786776, LOC107825743, orf166a, LOC107793891, LOC107815215, LOC107805027, LOC107829270, LOC107772056, LOC107822237, LOC107794042, LOC107824140, LOC107821306,
LOC107778282, LOC107780944, LOC107794155, LOC107802219, LOC107814231, LOC107822660, LOC107823632, LOC107832052, LOC107818130, rpoA, LOC107821468, LOC107779570, LOC107805005, orf25, LOC107804177, LOC107815751, LOC107810875, LOC107783677, LOC107809139, LOC107829417, LOC107779077, LOC107812686, LOC107778830, LOC107821668, LOC107832261,
LOC107819016, LOC107774578, LOC107800698, LOC107771144, LOC107770002, LOC107818239, LOC107794769, LOC107787595, LOC107787719, LOC107768390, LOC107778252, LOC107781407, LOC107790167, LOC107770716, LOC107826026, LOC107764100, LOC107784607, LOC107765236, LOC107793017, LOC107786647, LOC107821788, LOC107774943, LOC107796946, LOC107774567, LOC107778958,
LOC107826484, LOC107821190, LOC107788033, LOC107771205, LOC107790070, LOC107779983, LOC107765882, LOC107781425, LOC107779195, LOC107824064, LOC107818275, LOC107821220, LOC107775465, LOC107782820, LOC107769574, LOC107788310, LOC107805848, LOC107784548, LOC107792350, LOC107800882, LOC107825310, LOC107776998, LOC107828931, LOC107773829, LOC107768434,
LOC107811942, LOC107775578, LOC107805471, LOC107815695, LOC107826646, LOC107821450, LOC107771892, LOC107794061, LOC107791733, orf116, LOC107789710, LOC107765468, LOC107818303, LOC107814710, LOC107818098, LOC107759522, LOC107813644, LOC107797155, LOC107815454, LOC107776627, LOC107795323, LOC107805110, LOC107772211, LOC107821863, LOC107784640,
LOC107772712, LOC107810229, LOC107813512, LOC107825258, LOC107803222, LOC107802451, LOC107759380, LOC107759592, LOC107770216, LOC107826894, LOC107816691, LOC107769498, LOC107828283, LOC107773437, LOC107798066, LOC107767481, LOC107777092, LOC107798757, LOC107767958, LOC107827529, TRNAV-UAC, LOC107808603, LOC107799624, LOC107763638, LOC107830263,
LOC107778684, LOC107804096, LOC107792292, LOC107801098, LOC107764879, LOC107793836, LOC107822381, LOC107830627, LOC107829157, LOC107787430, LOC107763920, LOC107774273, LOC107800483, LOC107804713, LOC107773466, LOC107781376, LOC107776587, LOC107821596, LOC107830275, LOC107828998, LOC107816412, LOC107819043, LOC107803939, LOC107784255, LOC107774857,
LOC107818804, LOC107766346, LOC107759704, LOC107830834, LOC107796304, LOC107797960, LOC107759367, LOC107786480, LOC107809947, LOC107760032, LOC107767532, LOC107816260, LOC107788913, LOC107772340, LOC107790734, LOC107759275, LOC107793036, LOC107822540, LOC107786709, LOC107810736, LOC107767026, LOC107828407, LOC107817586, LOC107797012, LOC107763064,
LOC107802824, LOC107824152, LOC107808096, LOC107797108, LOC107773473, LOC107800536, LOC107759356, LOC107799909, LOC107797018, LOC107770692, LOC107777485, LOC107779357, LOC107800328, LOC107777431, LOC107773192, LOC107770980, LOC107778456, LOC107783529, LOC107761692, LOC107819117, LOC107792512, LOC107812821, LOC107785949, LOC107766477, LOC107782141,
LOC107821000, LOC107828893, LOC107762631, LOC107768531, LOC107796592, LOC107826618, LOC107795642, LOC107794877, LOC107768751, LOC107821175, LOC107801595, LOC107829210, LOC107816018, LOC107829089, LOC107765467, LOC107794644, LOC107788692, LOC107821020, LOC107761628, LOC107825784, LOC107790480, LOC107810339, LOC107792846, LOC107832219, LOC107790079,
LOC107768063, LOC107819654, LOC107780424, LOC107764344, LOC107822484, LOC107812532, LOC107815038, LOC107789300, LOC107832470, LOC107777834, LOC107759840, LOC107813440, LOC107775509, LOC107817287, LOC107764500, LOC107825118, LOC107786471, LOC107806605, LOC107794858, LOC107794638, LOC107775625, LOC107793391, LOC107819906, LOC107800964, LOC107761794,
LOC107806343, LOC107818006, LOC107791298, LOC107781630, LOC107803135, LOC107795321, LOC107824218, LOC107823127, LOC107765074, LOC107826698, LOC107763322, LOC107776757, LOC107761288, LOC107774647, LOC107800928, LOC107786727, LOC107823667, LOC107767853, LOC107828126, LOC107819109, LOC107829443, LOC107822104, LOC107781117, LOC107783471, LOC107818741,
LOC107759542, LOC107761014, LOC107822918, LOC107776330, LOC107760784, LOC107794391, LOC107760479, LOC107807536, LOC107777253, LOC107767312, LOC107799056, LOC107780922, TRNAR-UCG, LOC107775604, LOC107805765, LOC107789977, LOC107791159, LOC107794261, LOC107784746, LOC107780854, LOC107831707, LOC107829656, LOC107786597, LOC107789081, LOC107770198,
LOC107783660, LOC107780870, LOC107819886, LOC107826432, LOC107828133, LOC107809735, LOC107769902, LOC107784556, LOC107762547, LOC107777208, LOC107759492, LOC107783547, LOC107775840, LOC107795083, LOC107801708, LOC107784570, LOC107780719, LOC107816304, LOC107785618, LOC107785040, LOC107790821, LOC107802650, LOC107826030, LOC107814093, LOC107762811,
LOC107783974, LOC107780772, LOC107762095, LOC107830188, LOC107774400, LOC107783086, LOC107782641, LOC107781263, LOC107760708, LOC107781960, LOC107808418, LOC107802158, LOC107768203, LOC107780197, LOC107811420, LOC107802723, LOC107819897, LOC107814387, LOC107805838, LOC107763439, LOC107829833, LOC107762287, LOC107799287, LOC107762232, LOC107808289,
LOC107795685, LOC107826318, LOC107777997, LOC107807603, LOC107830502, LOC107825695, LOC107786548, LOC107814342, LOC107762148, LOC107810333, LOC107812647, LOC107775288, LOC107780144, LOC107774069, LOC107795794, LOC107781858, LOC107793267, LOC107790458, LOC107832098, LOC107795560, LOC107775686, LOC107774244, LOC107800930, LOC107812943, LOC107815889,
LOC107794796, LOC107777617, LOC107829090, LOC107808879, LOC107820284, LOC107812554, LOC107828606, LOC107813452, LOC107783029, LOC107778225, LOC107790260, LOC107818698, LOC107792660, LOC107796653, LOC107804717, LOC107829041, LOC107780619, LOC107764675, LOC107769690, LOC107761599, LOC107801422, LOC107821983, LOC107815680, LOC107801714, TRNAK-UUU,
LOC107770918, LOC107802897, LOC107781710, LOC107788441, LOC107804652, psaC, LOC107788119, LOC107814947, LOC107827740, LOC107759170, LOC107826585, LOC107783087, LOC107776460, LOC107767518, LOC107798173, LOC107799773, LOC107790084, LOC107770372, LOC107828535, LOC107770060, LOC107777459, LOC107782802, LOC107820854, LOC107761576, LOC107764554,
LOC107791901, LOC107793883, LOC107831706, LOC107761272, LOC107823551, LOC107829117, LOC107778772, LOC107798275, LOC107813234, LOC107802157, LOC107813740, LOC107768366, LOC107768235, LOC107765428, LOC107767701, LOC107761286, LOC107810507, LOC107795754, LOC107815543, LOC107795347, LOC107798194, LOC107806387, LOC107789333, LOC107774375, LOC107799593,
LOC107769232, LOC107815943, LOC107828923, LOC107785189, LOC107790749, LOC107831521, LOC107774994, LOC107813070, LOC107770736, LOC107810901, LOC107795143, LOC107817532, LOC107823529, LOC107812324, LOC107797891, LOC107762397, LOC107793104, LOC107787981, LOC107831855, LOC107792032, LOC107806576, LOC107762102, LOC107768606, LOC107805805, LOC107775775,
LOC107822857, LOC107771760, LOC107806864, LOC107821336, LOC107798326, LOC107823450, LOC107764131, LOC107832456, LOC107789782, LOC107818744, LOC107826343, LOC107832416, LOC107799392, LOC107775589, LOC107766179, LOC107768111, LOC107793461, LOC107825994, LOC107761602, LOC107816816, LOC107810317, LOC107809255, LOC107825019, LOC107831112, LOC107800303,
LOC107770179, LOC107811435, LOC107805103, LOC107828287, LOC107807185, LOC107822509, LOC107815542, LOC107822139, LOC107800576, LOC107759236, LOC107806263, LOC107764768, LOC107770261, LOC107768385, LOC107830101, LOC107822942, LOC107787918, LOC107782119, LOC107770803, LOC107775864, LOC107803169, LOC107813389, LOC107813020, LOC107809682, LOC107832228,
LOC107796448, LOC107769354, LOC107826003, LOC107811559, LOC107827695, psaB, LOC107823699, LOC107762443, LOC107827526, LOC107768507, LOC107793073, LOC107825986, LOC107769884, LOC107794706, LOC107800519, LOC107817036, LOC107806828, LOC107766596, LOC107820015, LOC107764896, LOC107782340, LOC107771699, LOC107782316, LOC107774511, LOC107818835,
LOC107825092, LOC107764803, LOC107773949, LOC107794317, LOC107816442, LOC107782603, LOC107764820, LOC107824880, LOC107774938, LOC107777434, LOC107805550, LOC107816600, TRNAH-GUG, LOC107766001, LOC107798933, LOC107783135, LOC107807175, LOC107792491, LOC107829799, LOC107786887, orf109c, LOC107789253, LOC107831930, LOC107806599, LOC107769199,
LOC107760079, LOC107765922, LOC107784778, LOC107795450, LOC107810019, LOC107770315, LOC107769466, LOC107776304, LOC107812567, LOC107798211, LOC107818453, LOC107812073, LOC107818121, LOC107775896, LOC107815036, LOC107794307, LOC107819479, LOC107766047, LOC107765890, LOC107792692, LOC107772530, LOC107816901, LOC107793443, LOC107802552, LOC107792346,
LOC107804319, LOC107762854, LOC107760705, LOC107780978, LOC107770885, LOC107772225, LOC107831646, LOC107776314, LOC107831740, LOC107806792, LOC107803751, LOC107789072, LOC107768897, LOC107778573, LOC107815996, LOC107764086, LOC107806655, LOC107797496, LOC107785199, LOC107764252, LOC107777058, LOC107808234, LOC107790427, LOC107761438, LOC107812757,
LOC107807577, LOC107771612, LOC107774120, LOC107791752, LOC107806066, LOC107825513, LOC107828277, TRNAE-UUC, LOC107761954, LOC107762301, LOC107774555, LOC107770071, LOC107822085, LOC107820486, LOC107794815, LOC107778318, LOC107800712, LOC107832748, LOC107775491, LOC107820160, LOC107768776, LOC107759530, LOC107789091, LOC107788180, LOC107791747,
LOC107832141, LOC107829750, LOC107803034, LOC107812144, LOC107820114, LOC107813840, LOC107805483, LOC107827684, LOC107819791, LOC107780459, LOC107805493, LOC107763363, LOC107830685, LOC107771972, LOC107807847, LOC107803830, LOC107814606, LOC107769588, LOC107781601, cox3, LOC107806638, LOC107774713, LOC107795621, LOC107796193, LOC107790544,
LOC107828548, orf171, LOC107793431, LOC107818825, LOC107795511, LOC107815258, LOC107766136, LOC107827962, TRNAP-AGG, LOC107811187, LOC107765393, LOC107781750, LOC107791925, LOC107768249, LOC107817413, LOC107759341, LOC107801442, LOC107801127, LOC107804034, LOC107822624, LOC107827386, LOC107821555, LOC107825028, LOC107827693, LOC107807911,
LOC107827361, LOC107819890, LOC107789086, LOC107832553, LOC107792009, LOC107786953, LOC107804485, LOC107781787, LOC107809514, LOC107812046, LOC107830425, LOC107775878, LOC107813240, LOC107776496, LOC107802561, LOC107776297, LOC107764804, LOC107771399, LOC107805151, LOC107824222, LOC107831774, LOC107784080, LOC107778295, LOC107810026, LOC107774264,
LOC107783398, LOC107785125, LOC107809790, LOC107780159, LOC107779122, LOC107822195, LOC107766238, LOC107793273, LOC107830552, LOC107823245, LOC107761087, LOC107775345, LOC107823053, LOC107780674, LOC107768126, LOC107780688, LOC107764646, LOC107763011, LOC107763851, LOC107783581, LOC107798975, LOC107759012, LOC107796061, LOC107824547, LOC107788198,
LOC107821446, LOC107807058, LOC107760176, LOC107760947, LOC107775001, nad4L, LOC107787355, LOC107788579, LOC107801993, LOC107775972, LOC107784436, LOC107815804, LOC107817737, LOC107776840, LOC107766358, LOC107832300, LOC107778111, LOC107821897, LOC107832131, LOC107831511, LOC107813515, LOC107809265, LOC107769432, LOC107803149, LOC107771051,
LOC107817461, LOC107807054, LOC107820780, LOC107771876, LOC107809275, LOC107830644, LOC107821043, LOC107801259, LOC107828047, LOC107801966, LOC107802340, LOC107765304, LOC107770760, LOC107802426, LOC107830397, LOC107799227, LOC107774971, LOC107795748, LOC107779869, LOC107818336, LOC107828801, LOC107780605, LOC107759872, LOC107791094, LOC107786704,
LOC107815285, LOC107783542, LOC107825337, LOC107807052, LOC107785209, LOC107827573, LOC107770161, LOC107795254, LOC107783448, LOC107805451, LOC107832012, LOC107800341, LOC107797388, LOC107812982, LOC107769689, LOC107806058, LOC107797047, LOC107769181, LOC107798000, LOC107774150, LOC107773845, LOC107777818, LOC107816211, LOC107794871, LOC107796408,
LOC107798550, LOC107820193, LOC107781354, LOC107825983, LOC107817587, LOC107795647, LOC107783374, LOC107786138, orf162, LOC107805504, LOC107814740, LOC107758941, LOC107824685, LOC107815825, LOC107762677, LOC107761665, LOC107779222, LOC107790211, LOC107830080, LOC107794483, LOC107831894, LOC107799192, LOC107789257, LOC107829795, LOC107787490,
LOC107800906, LOC107768312, TRNAN-GUU, LOC107803359, LOC107782644, LOC107825653, LOC107797074, LOC107809456, LOC107779920, LOC107801663, LOC107786355, LOC107772609, LOC107794439, LOC107762335, LOC107800274, LOC107821039, LOC107778868, LOC107774119, LOC107821869, LOC107784553, LOC107812363, LOC107814608, LOC107798150, LOC107818848, LOC107784373,
LOC107808800, LOC107816898, LOC107763034, LOC107825159, LOC107784788, LOC107818284, LOC107805340, LOC107811916, LOC107819252, LOC107774977, LOC107794327, LOC107823350, LOC107815826, LOC107800766, LOC107788537, LOC107800239, LOC107816814, LOC107776205, LOC107766589, LOC107784975, LOC107805646, LOC107815408, LOC107801381, LOC107810994, LOC107802525,
LOC107785601, LOC107818935, LOC107762944, LOC107828351, LOC107829542, LOC107823059, LOC107804414, LOC107824112, LOC107788984, LOC107810867, LOC107788023, LOC107779043, LOC107766662, LOC107807360, LOC107808162, LOC107767110, LOC107759189, LOC107791997, LOC107772835, LOC107814791, LOC107820592, LOC107829552, LOC107797714, LOC107765573, LOC107779494,
LOC107794834, LOC107761224, LOC107774556, LOC107763337, LOC107802241, LOC107770875, NitaCr110, LOC107776539, LOC107808372, LOC107787327, LOC107832249, LOC107818045, LOC107808414, LOC107789006, LOC107767556, LOC107768550, LOC107807471, LOC107829051, LOC107828795, LOC107768670, LOC107807693, LOC107760416, LOC107828080, LOC107813871, LOC107798159,
LOC107828101, LOC107825462, LOC107787432, LOC107785153, LOC107831489, LOC107829460, LOC107777862, LOC107786564, LOC107778476, LOC107774758, LOC107811369, LOC107830988, LOC107765202, LOC107813031, LOC107792814, LOC107805124, LOC107828417, LOC107831675, LOC107807205, LOC107814734, LOC107821621, LOC107780091, LOC107828855, LOC107807144, orf102a,
LOC107786264, LOC107774534, LOC107811119, LOC107824260, LOC107788949, LOC107763558, LOC107760912, LOC107766744, LOC107801398, LOC107783955, LOC107820137, LOC107810193, LOC107770363, LOC107769401, LOC107795273, LOC107822373, LOC107784660, LOC107812327, LOC107803641, LOC107760753, LOC107792386, LOC107775562, LOC107828845, LOC107818451, LOC107814645,
LOC107829237, LOC107761847, LOC107825892, LOC107759761, LOC107788059, LOC107808574, LOC107822491, LOC107810793, LOC107780974, LOC107816362, LOC107803605, LOC107822204, LOC107808272, LOC107821232, LOC107831405, LOC107824206, LOC107825768, LOC107828121, LOC107800720, LOC107819521, LOC107763419, LOC107821680, LOC107811733, LOC107786706, LOC107823934,
LOC107819112, LOC107785759, LOC107769795, LOC107759992, LOC107798871, LOC107772057, LOC107825179, LOC107818721, LOC107828266, LOC107808637, LOC107817793, LOC107799949, LOC107807713, LOC107786961, LOC107801529, LOC107808023, LOC107766381, LOC107758927, LOC107808332, LOC107823044, LOC107789214, LOC107803160, LOC107790107, LOC107817089, LOC107791669,
LOC107801414, LOC107808900, LOC107823946, LOC107790359, LOC107774832, LOC107781727, LOC107784669, LOC107798456, LOC107824505, LOC107795341, LOC107763924, LOC107777487, LOC107805253, LOC107826735, LOC107775382, LOC107765283, LOC107820085, LOC107771190, LOC107760402, LOC107809664, LOC107791457, LOC107796322, LOC107831134, LOC107798723, LOC107821732,
LOC107831047, LOC107783882, LOC107793107, LOC107784683, LOC107815665, LOC107826745, LOC107789012, LOC107813015, LOC107762740, LOC107808266, LOC107791888, LOC107817353, LOC107822205, LOC107778471, LOC107792246, LOC107778714, LOC107781196, LOC107829585, LOC107793809, LOC107768666, LOC107761279, LOC107775721, LOC107790551, LOC107803007, LOC107774221,
LOC107789488, LOC107766098, LOC107800073, LOC107794444, LOC107822505, LOC107769822, LOC107800459, LOC107797915, LOC107819669, LOC107816300, LOC107826409, LOC107806189, LOC107828055, LOC107761530, LOC107792603, LOC107804259, LOC107780888, LOC107783975, LOC107762919, LOC107772293, LOC107791535, LOC107819680, LOC107787724, LOC107787751, LOC107794300,
LOC107831878, LOC107792725, LOC107827639, LOC107794842, LOC107788897, LOC107791268, LOC107822966, LOC107788820, LOC107807755, LOC107830618, LOC107802865, LOC107792066, LOC107762022, atpH, LOC107761314, LOC107772464, LOC107780229, LOC107821448, LOC107827813, LOC107766962, LOC107760539, LOC107763940, LOC107807644, LOC107805404, LOC107794278,
LOC107816571, LOC107822726, LOC107801619, LOC107817885, LOC107779315, LOC107802786, LOC107785066, LOC107816097, LOC107796597, LOC107793108, LOC107775535, LOC107778044, LOC107784816, LOC107784016, LOC107781753, LOC107761522, LOC107811166, LOC107797488, LOC107764992, LOC107825565, LOC107769433, LOC107819719, LOC107776085, LOC107813917, LOC107832463,
LOC107819068, LOC107777844, LOC107829125, LOC107830438, LOC107806647, LOC107792801, LOC107793300, LOC107814149, LOC107780046, LOC107765046, LOC107774108, LOC107772399, LOC107800806, LOC107796214, LOC107816759, LOC107808902, LOC107774181, LOC107790697, LOC107769730, LOC107832157, LOC107770107, LOC107822076, LOC107802214, LOC107763406, LOC107821263

Regulon: LOC107824973 targets
